A KEGG organism pathway
Organism: Actinidia eriantha (wild kiwifruit) (Eukaryotes > Plants > Eudicots > Actinidiaceae)
Genes are placed on KEGG's reference pathway by orthology. The organism may not use every step.

Reaction sequence 1
(1) 5-Phospho-alpha-D-ribose 1-diphosphate <=> 1-(5-Phospho-D-ribosyl)-ATP. 1-(5-Phospho-D-ribosyl)-ATP + Diphosphate <=> ATP + 5-Phospho-alpha-D-ribose 1-diphosphate (R01071, EC 2.4.2.17). Catalysed by ATP phosphoribosyltransferase: 130754770, 130780140.
(2) 1-(5-Phospho-D-ribosyl)-ATP => Phosphoribosyl-AMP. 1-(5-Phospho-D-ribosyl)-ATP + H2O <=> Phosphoribosyl-AMP + Diphosphate (R04035, EC 3.6.1.31). Catalysed by phosphoribosyl-AMP cyclohydrolase / phosphoribosyl-ATP pyrophosphohydrolase: 130755472, 130775212.
(3) Phosphoribosyl-AMP => 5-(5-Phospho-D-ribosylaminoformimino)-1-(5-phosphoribosyl)-imidazole-4-carboxamide. Phosphoribosyl-AMP + H2O <=> 5-(5-Phospho-D-ribosylaminoformimino)-1-(5-phosphoribosyl)-imidazole-4-carboxamide (R04037, EC 3.5.4.19). Catalysed by phosphoribosyl-AMP cyclohydrolase / phosphoribosyl-ATP pyrophosphohydrolase: 130755472, 130775212.
(4) 5-(5-Phospho-D-ribosylaminoformimino)-1-(5-phosphoribosyl)-imidazole-4-carboxamide <=> N-(5'-Phospho-D-1'-ribulosylformimino)-5-amino-1-(5''-phospho-D-ribosyl)-4-imidazolecarboxamide (R04640, EC 5.3.1.16). Catalysed by phosphoribosylformimino-5-aminoimidazole carboxamide ribotide isomerase: APG10 (130788963), 130790340.
(5) N-(5'-Phospho-D-1'-ribulosylformimino)-5-amino-1-(5''-phospho-D-ribosyl)-4-imidazolecarboxamide => D-erythro-1-(Imidazol-4-yl)glycerol 3-phosphate. N-(5'-Phospho-D-1'-ribulosylformimino)-5-amino-1-(5''-phospho-D-ribosyl)-4-imidazolecarboxamide + L-Glutamine <=> D-erythro-1-(Imidazol-4-yl)glycerol 3-phosphate + 1-(5'-Phosphoribosyl)-5-amino-4-imidazolecarboxamide + L-Glutamate (R04558, EC 4.3.2.10). Catalysed by imidazole glycerol-phosphate synthase: 130755936, 130762980.
(6) D-erythro-1-(Imidazol-4-yl)glycerol 3-phosphate => 3-(Imidazol-4-yl)-2-oxopropyl phosphate. D-erythro-1-(Imidazol-4-yl)glycerol 3-phosphate <=> 3-(Imidazol-4-yl)-2-oxopropyl phosphate + H2O (R03457, EC 4.2.1.19). Catalysed by imidazoleglycerol-phosphate dehydratase: 130771336.
(7) 3-(Imidazol-4-yl)-2-oxopropyl phosphate <=> L-Histidinol phosphate. L-Histidinol phosphate + 2-Oxoglutarate <=> 3-(Imidazol-4-yl)-2-oxopropyl phosphate + L-Glutamate (R03243, EC 2.6.1.9). Catalysed by histidinol-phosphate aminotransferase: 130765809.
(8) L-Histidinol phosphate => L-Histidinol. L-Histidinol phosphate + H2O <=> L-Histidinol + Orthophosphate (R03013, EC 3.1.3.15). Catalysed by inositol-phosphate phosphatase / L-galactose 1-phosphate phosphatase / histidinol-phosphatase: IMPL2 (130779094).
(9) L-Histidinol => L-Histidinal. L-Histidinol + NAD+ <=> L-Histidinal + NADH + H+ (R03012, EC 1.1.1.23). Catalysed by histidinol dehydrogenase: 130753868, 130764079.
(10) L-Histidinal => L-Histidine. L-Histidinal + H2O + NAD+ <=> L-Histidine + NADH + H+ (R01163, EC 1.1.1.23). Catalysed by histidinol dehydrogenase: 130753868, 130764079.

Further reactions
- L-Glutamate + L-Cysteine => gamma-L-Glutamyl-L-cysteine. ATP + L-Glutamate + L-Cysteine <=> ADP + Orthophosphate + gamma-L-Glutamyl-L-cysteine (R00894, EC 6.3.2.2). Catalysed by glutamate---cysteine ligase: 130753901, 130793598.
- Imidazole-4-acetaldehyde => Imidazole-4-acetate. Imidazole-4-acetaldehyde + NAD+ + H2O <=> Imidazole-4-acetate + NADH + H+ (R04065, EC 1.2.1.3). Catalysed by aldehyde dehydrogenase (NAD+): 130750447, 130767257, 130767358, 130770329, 130772465, 130772844, 130780243, ALDH3F1 (130783741), 130786550, 130788545; aldehyde dehydrogenase family 7 member A1: ALDH7B4 (130762503).
- Carnosine => beta-Alanyl-N(pi)-methyl-L-histidine. S-Adenosyl-L-methionine + Carnosine <=> S-Adenosyl-L-homocysteine + beta-Alanyl-N(pi)-methyl-L-histidine (R02144, EC 2.1.1.22). Catalysed by carnosine N-methyltransferase: 130751586, 130789728.

This pathway is Histidine metabolism - Actinidia eriantha (wild kiwifruit).
KEGG pathway aew00340
Class: Metabolism > Amino acid metabolism

Modules complete in this genome
- Histidine biosynthesis, PRPP => histidine (M00026)
